beta-Lactam resistance - Christiangramia flava
KEGG pathway gfl01501
Organism: Christiangramia flava (Prokaryotes > Bacteria > Bacteroidota > Christiangramia)
Derived from the reference map by orthology, which does not show that the pathway is active here.
Class: Human Diseases > Drug resistance: antimicrobial

## Interactions and regulation (reference wiring, genes placed by orthology)
  Key: -> activation, -| inhibition, => induced expression, =| repressed expression, --- binding, -+- dissociation, ..> indirect effect, -/- lost interaction, ... state change.
  GRFL_1417 [nagZ]/GRFL_3305 [nagZ] -| GRFL_1850 [blaI]/GRFL_2298 [blaI]/GRFL_3499 [blaI] (indirect effect)
  beta-Lactam antibiotics -| GRFL_1317 [mrcA]/GRFL_3228 [mrcA]; GRFL_0995 [mrdA]; GRFL_0736 [ftsI]; the complex of GRFL_0315 [acrB]/GRFL_1503 [acrB]/GRFL_1632 [acrB] + GRFL_0314 [acrA]/GRFL_1504 [acrA] + GRFL_0355 [tolC] group (GRFL_0355 [tolC], GRFL_0629 [tolC], GRFL_1081 [tolC], GRFL_1180 [tolC], GRFL_1987 [tolC], GRFL_0316 [oprM], GRFL_1502 [oprM])
  beta-Lactam antibiotics -> GRFL_1849 [blaR1]/GRFL_2297 [blaR1]/GRFL_3498 [blaR1]
  GRFL_1849 [blaR1]/GRFL_2297 [blaR1]/GRFL_3498 [blaR1] -| GRFL_1850 [blaI]/GRFL_2298 [blaI]/GRFL_3499 [blaI]

## Genes
  GRFL_1417: Beta-hexosaminidase [K01207; EC 3.2.1.52]
  GRFL_3305: Beta-hexosaminidase [K01207; EC 3.2.1.52]
  GRFL_1849: Regulatory sensor-transducer, BlaR1/MecR1 family [K02172]
  GRFL_2297: Regulatory sensor-transducer, BlaR1/MecR1 family [K02172]
  GRFL_3498: Regulatory sensor-transducer, BlaR1/MecR1 family [K02172]
  GRFL_1850: Transcriptional regulator, MecI family [K02171]
  GRFL_2298: Transcriptional regulator, MecI family [K02171]
  GRFL_3499: Transcriptional regulator, MecI family [K02171]
  GRFL_0314: putative Co/Zn/Cd efflux system membrane fusion protein [K03585]
  GRFL_1504: AcrA/AcrE family multidrug resistance protein [K03585]
  GRFL_0315: Putative integral membrane efflux protein [K18138]
  GRFL_1503: RND efflux system, inner membrane transporter CmeB [K18138]
  GRFL_1632: Cobalt-zinc-cadmium resistance protein CzcA [K18138]
  GRFL_0316: RND efflux system, outer membrane lipoprotein, NodT family [K18139]
  GRFL_1502: RND efflux system, outer membrane lipoprotein CmeC [K18139]
  GRFL_0355: Outer membrane efflux protein [K12340]
  GRFL_0629: Outer membrane component of tripartite multidrug resistance system [K12340]
  GRFL_1081: hypothetical protein [K12340]
  GRFL_1180: Outer membrane efflux protein precursor [K12340]
  GRFL_1987: RND efflux system, outer membrane lipoprotein CmeC [K12340]
  GRFL_1317: Monofunctional biosynthetic peptidoglycan transglycosylase [K05366; EC 2.4.99.28, 3.4.16.4]
  GRFL_3228: Multimodular transpeptidase-transglycosylase [K05366; EC 2.4.99.28, 3.4.16.4]
  GRFL_0995: Penicillin-binding protein 2 (PBP-2) [K05515; EC 3.4.16.4]
  GRFL_0736: Cell division protein FtsI [Peptidoglycan synthetase] [K03587; EC 3.4.16.4]
